EMBL GEMs Hathewaya proteolytica DSM 3090: Central Metabolism
Organism: Hathewaya proteolytica DSM 3090
3 reactions and 2 genes.
The model file names no subsystems; reactions are grouped by the subsystem or pathway that their identifiers have in BiGG, VMH, KEGG or MetaCyc, so a group may be only a fragment of its pathway.

1. Isobutyryl-CoA mutase (IBTMr), EC 5.4.99.13
   Butanoyl-CoA <-> Isobutyryl-CoA  (cytosol)

2. Inositol 2-dehydrogenase (INS2D), EC 1.1.1.18
   Myo-Inositol + Nicotinamide adenine dinucleotide -> H+ + Nicotinamide adenine dinucleotide - reduced + 2-Inosose  (cytosol)
   Genes: WP_072904071.1

3. Pyruvate,phosphate dikinase. (PPDK), EC 2.7.9.1
   ATP + Phosphate + Pyruvate -> AMP + H+ + Phosphoenolpyruvate + Diphosphate  (cytosol)
   Genes: WP_072901246.1

Genes: WP_072904071.1, WP_072901246.1